Entner-Doudoroff pathway in Paenibacillus polymyxa SC2

Genome GCF_000164985.3 (Bacilli); 1 of 1 orthologous groups present.

- Eda, 2-keto-3-deoxy-6-phosphogluconate aldolase (COG0800; EC 4.1.2.14): PPSC2_RS52815 (WP_013373614.1, 214 aa)
